# Chromatin organisation > post-translational histone modification > histone arginine methylation

Organism: Glycine max
Source: MapMan bin assignment (PLAZA 5.0)

Chromatin organisation > post-translational histone modification > histone arginine methylation > histone methylase (PRMT1) (2):
LOC100781777, LOC100795951

Chromatin organisation > post-translational histone modification > histone arginine methylation > histone methylase (PRMT4) (4):
LOC100807771, LOC100809620, LOC100818828, LOC100780736

Chromatin organisation > post-translational histone modification > histone arginine methylation > TDRD3-TOP3B methyl-arginine reader complex (2):
LOC100782461, LOC100791807

Identifier: 12.3.4
Parent bin: Chromatin organisation > post-translational histone modification
Child terms with annotated genes: Chromatin organisation > post-translational histone modification > histone arginine methylation > histone methylase (PRMT1) (2); Chromatin organisation > post-translational histone modification > histone arginine methylation > histone methylase (PRMT4) (4); Chromatin organisation > post-translational histone modification > histone arginine methylation > TDRD3-TOP3B methyl-arginine reader complex (2)
